One subsystem of AGORA2 Veillonella dispar ATCC 17748, a genome-scale metabolic model of Veillonella dispar ATCC 17748, version 2.01: 13 reactions and 10 genes.

1. 3,4-Dihydroxy-2-butanone-4-phosphate synthase, EC 4.1.99.12
   D-ribulose 5-phosphate(2-) → 3,4-dihydroxy-2-butanone 4-phosphate + Formate + H+  (cytosol)
   Genes: 546273.3.154_6.peg
   MetaNetX MNXR26412

2. riboflavin synthase, EC 2.5.1.9
   4-(1-D-Ribitylamino)-5-aminouracil + 3,4-dihydroxy-2-butanone 4-phosphate → 6,7-Dimethyl-8-(1-D-ribityl)lumazine + 2 H2O + phosphate  (cytosol)
   Genes: 546273.3.155_8.peg
   MetaNetX MNXR82301

3. riboflavin synthase, EC 2.5.1.9
   2 6,7-Dimethyl-8-(1-D-ribityl)lumazine → 4-(1-D-Ribitylamino)-5-aminouracil + Riboflavin  (cytosol)
   Genes: 546273.3.153_10.peg
   MetaNetX MNXR84099

4. Riboflavin Kinase, EC 2.7.1.26
   ATP + Riboflavin → ADP + FMN + H+  (cytosol)
   Genes: 546273.3.312_17_19.peg
   KEGG R00549; MetaNetX MNXR103429

5. FMN Adenylyltransferase, EC 2.7.7.2
   ATP + FMN + H+ → FAD + Diphosphate  (cytosol)
   Genes: 546273.3.312_17_19.peg
   Rhea 17240; KEGG R00161; MetaNetX MNXR95501

6. Ferroxidase, EC 1.16.3.1
   4 Fe2+ + 4 H+ + O2 → 4 Fe3+ + 2 H2O  (cytosol)
   Genes: g.2193.peg.947
   MetaNetX MNXR2250

7. GTP cyclohydrolase II, EC 3.5.4.25
   GTP + 3 H2O → 2,5-Diamino-6-hydroxy-4-(5-phosphoribosylamino)-pyrimidine + Formate + 2 H+ + Diphosphate  (cytosol)
   Genes: 546273.3.154_6.peg
   MetaNetX MNXR2835

8. diaminohydroxyphosphoribosylaminopyrimidine deaminase, EC 3.5.4.26
   2,5-Diamino-6-hydroxy-4-(5-phosphoribosylamino)-pyrimidine + H2O + H+ → 5-Amino-6-(5-phosphoribosylamino)uracil + Ammonium  (cytosol)
   Genes: (g.2193.peg.866 and g.2193.peg.866) or g.2193.peg.171
   MetaNetX MNXR82287

9. 5-amino-6-(5-phosphoribosylamino)uracil reductase, EC 1.1.1.193
   5-Amino-6-(5-phosphoribosylamino)uracil + H+ + NADPH → 5-Amino-6-(5-phosphoribitylamino)uracil + NADP+  (cytosol)
   Genes: 546273.3.152_2_5.peg
   MetaNetX MNXR745

10. pyrimidine phosphatase, EC 3.1.3.-
   5-Amino-6-(5-phosphoribitylamino)uracil + H2O → 4-(1-D-Ribitylamino)-5-aminouracil + phosphate  (cytosol)
   MetaNetX MNXR4352

11. GTP cyclohydrolase II (25drapp), EC 3.5.4.25
   GTP + 3 H2O → 2,5-Diamino-6-(ribosylamino)-4-(3H)-pyrimidinone 5-phosphate + Formate + 2 H+ + Diphosphate  (cytosol)
   Genes: 546273.3.peg.154

12. diaminohydroxyphosphoribosylaminopryrimidine deaminase (25drapp), EC 3.5.4.26
   2,5-Diamino-6-(ribosylamino)-4-(3H)-pyrimidinone 5-phosphate + H2O + H+ → 5-Amino-6-(5-phosphoribosylamino)uracil + Ammonium  (cytosol)
   Genes: 546273.3.152_2_5.peg

13. GTP diphosphokinase, EC 2.7.6.5
   ATP + GTP → AMP + Guanosine 3-diphosphate 5-triphosphate + H+  (cytosol)
   Genes: g.2193.peg.536
   MetaNetX MNXR69192

Subsystem: Vitamin B2 metabolism